L-isoleucine biosynthesis in Snodgrassella alvi

Class: Amino-acid biosynthesis. Proteins placed by automatic annotation (unreviewed entries).

Sub-pathway: 2-oxobutanoate from L-threonine
Step 1 of 1: threonine ammonia-lyase (EC 4.3.1.19). Genes: ilvA (BHC54_07915, A0A2N9X5K7)
  L-threonine = 2-oxobutanoate + NH4(+) [RHEA:22108]

Sub-pathway: L-isoleucine from 2-oxobutanoate
Step 1 of 4: acetolactate synthase (EC 2.2.1.6). Genes: BHC54_09910 (A0A2N9X6J5), BHC54_09915 (A0A2N9X6J6)
  2 pyruvate + H(+) = (2S)-2-acetolactate + CO2 [RHEA:25249]
Step 2 of 4: ketol-acid reductoisomerase (NADP(+)) (EC 1.1.1.86); ketol-acid reductoisomerase [NAD(P)(+)] (EC 1.1.1.383). Genes: ilvC (BHC54_09920, A0A2N9X6J7)
  (2R)-2,3-dihydroxy-3-methylbutanoate + NADP(+) = (2S)-2-acetolactate + NADPH + H(+) [RHEA:22068]
  (2R,3R)-2,3-dihydroxy-3-methylpentanoate + NADP(+) = (S)-2-ethyl-2-hydroxy-3-oxobutanoate + NADPH + H(+) [RHEA:13493]
Step 3 of 4: dihydroxy-acid dehydratase (EC 4.2.1.9). Genes: ilvD (BHC54_07645, A0A2N9X5F5)
  (2R,3R)-2,3-dihydroxy-3-methylpentanoate = (S)-3-methyl-2-oxopentanoate + H2O [RHEA:27694]
  (2R)-2,3-dihydroxy-3-methylbutanoate = 3-methyl-2-oxobutanoate + H2O [RHEA:24809]
Step 4 of 4: branched-chain-amino-acid transaminase (EC 2.6.1.42). Genes: ilvE (BHC54_05555, A0A2N9X6Y8)
  L-valine + 2-oxoglutarate = 3-methyl-2-oxobutanoate + L-glutamate [RHEA:24813]
  L-leucine + 2-oxoglutarate = 4-methyl-2-oxopentanoate + L-glutamate [RHEA:18321]
  L-isoleucine + 2-oxoglutarate = (S)-3-methyl-2-oxopentanoate + L-glutamate [RHEA:24801]
